Organism: Beta vulgaris subsp. vulgaris
Source: MapMan bin assignment (MapMan store resource 534)

Deadenylase component (2):
bv1_009180_mwyn, bv3_068850_inxw

Deadenylase component CAF1 (2):
bv7_158400_weiz, bv7_170870_pquw

Scaffold component NOT1 (1):
bv1_018420_wxrj

Component NOT2 (2):
bv3_052400_rzxn bv6_132040_dgmq

Component NOT3/5 (1):
bv3_056410_zoru

E3 ubiquitin ligase component NOT4 (1):
bv9_207330_qmjf

MapMan bin: RNA processing > RNA homeostasis > mRNA deadenylation-dependent decay > mRNA deadenylation > CCR4-NOT complex
Identifier: 16.4.3.1.2
Parent bin: RNA processing > RNA homeostasis > mRNA deadenylation-dependent decay > mRNA deadenylation
Child terms with annotated genes: RNA processing > RNA homeostasis > mRNA deadenylation-dependent decay > mRNA deadenylation > CCR4-NOT complex > deadenylase component CCR4 (2); RNA processing > RNA homeostasis > mRNA deadenylation-dependent decay > mRNA deadenylation > CCR4-NOT complex > deadenylase component CAF1 (2); RNA processing > RNA homeostasis > mRNA deadenylation-dependent decay > mRNA deadenylation > CCR4-NOT complex > scaffold component NOT1 (1); RNA processing > RNA homeostasis > mRNA deadenylation-dependent decay > mRNA deadenylation > CCR4-NOT complex > component NOT2 (2); RNA processing > RNA homeostasis > mRNA deadenylation-dependent decay > mRNA deadenylation > CCR4-NOT complex > component NOT3/5 (1); RNA processing > RNA homeostasis > mRNA deadenylation-dependent decay > mRNA deadenylation > CCR4-NOT complex > E3 ubiquitin ligase component NOT4 (1)
